Organism: Arenimonas donghaensis DSM 18148 = HO3-R19. Proteins placed by automatic annotation (unreviewed entries).

Sub-pathway: L-histidine from 5-phospho-alpha-D-ribose 1-diphosphate
Step 1 of 9: ATP phosphoribosyltransferase (EC 2.4.2.17). Genes: hisG (N788_00395, A0A087MLA7)
  1-(5-phospho-beta-D-ribosyl)-ATP + diphosphate = 5-phospho-alpha-D-ribose 1-diphosphate + ATP [RHEA:18473]
Step 3 of 9: phosphoribosyl-AMP cyclohydrolase (EC 3.5.4.19); phosphoribosyl-ATP diphosphatase (EC 3.6.1.31). Genes: hisI (N788_00430, A0A087MLB4)
  1-(5-phospho-beta-D-ribosyl)-5'-AMP + H2O = 1-(5-phospho-beta-D-ribosyl)-5-[(5-phospho-beta-D-ribosylamino)methylideneamino]imidazole-4-carboxamide [RHEA:20049]
  1-(5-phospho-beta-D-ribosyl)-ATP + H2O = 1-(5-phospho-beta-D-ribosyl)-5'-AMP + diphosphate + H(+) [RHEA:22828]
Step 4 of 9: 1-(5-phosphoribosyl)-5-[(5-phosphoribosylamino)methylideneamino]imidazole-4-carboxamide isomerase (EC 5.3.1.16). Genes: hisA (N788_00420, A0A087MLB2)
  1-(5-phospho-beta-D-ribosyl)-5-[(5-phospho-beta-D-ribosylamino)methylideneamino]imidazole-4-carboxamide = 5-[(5-phospho-1-deoxy-D-ribulos-1-ylimino)methylamino]-1-(5-phospho-beta-D-ribosyl)imidazole-4-carboxamide [RHEA:15469]
Step 5 of 9: imidazole glycerol-phosphate synthase (EC 4.3.2.10). Genes: hisF (N788_00425, A0A087MLB3)
  5-[(5-phospho-1-deoxy-D-ribulos-1-ylimino)methylamino]-1-(5-phospho-beta-D-ribosyl)imidazole-4-carboxamide + L-glutamine = D-erythro-1-(imidazol-4-yl)glycerol 3-phosphate + 5-amino-1-(5-phospho-beta-D-ribosyl)imidazole-4-carboxamide + L-glutamate + H(+) [RHEA:24793]
Step 5 of 9: imidazole glycerol-phosphate synthase (EC 4.3.2.10); glutaminase (EC 3.5.1.2). Genes: hisH (N788_00415, A0A087MLB1)
  5-[(5-phospho-1-deoxy-D-ribulos-1-ylimino)methylamino]-1-(5-phospho-beta-D-ribosyl)imidazole-4-carboxamide + L-glutamine = D-erythro-1-(imidazol-4-yl)glycerol 3-phosphate + 5-amino-1-(5-phospho-beta-D-ribosyl)imidazole-4-carboxamide + L-glutamate + H(+) [RHEA:24793]
  L-glutamine + H2O = L-glutamate + NH4(+) [RHEA:15889]
Step 6 of 9: imidazoleglycerol-phosphate dehydratase (EC 4.2.1.19); histidinol-phosphatase (EC 3.1.3.15). Genes: hisB (N788_00410, A0A087MLB0)
  D-erythro-1-(imidazol-4-yl)glycerol 3-phosphate = 3-(imidazol-4-yl)-2-oxopropyl phosphate + H2O [RHEA:11040]
  L-histidinol phosphate + H2O = L-histidinol + phosphate [RHEA:14465]
Step 7 of 9: histidinol-phosphate transaminase (EC 2.6.1.9). Genes: hisC (N788_00405, A0A087MLA9), hisC (N788_01900, A0A087MM46)
  L-histidinol phosphate + 2-oxoglutarate = 3-(imidazol-4-yl)-2-oxopropyl phosphate + L-glutamate [RHEA:23744]
Step 9 of 9: histidinol dehydrogenase (EC 1.1.1.23). Genes: hisD (N788_00400, A0A087MLA8)
  L-histidinol + 2 NAD(+) + H2O = L-histidine + 2 NADH + 3 H(+) [RHEA:20641]

Pathway: L-histidine biosynthesis (amino-acid biosynthesis) in Arenimonas donghaensis DSM 18148 = HO3-R19.
